# Solute transport > carrier-mediated transport > nucleoside transporter (ENT)

Organism: Oryza brachyantha
Source: MapMan bin assignment (PLAZA 5.0)

Genes assigned to this bin (5):
- OB07G24180
- LOC102701749 (equilibrative nucleotide transporter 1-like)
- OB08G15970
- OB07G24160
- LOC102722312 (equilibrative nucleotide transporter 3-like)

Identifier: 24.2.16
Parent bin: Solute transport > carrier-mediated transport
